Exchange and demand reactions in Hydrogenophaga intermedia S1
Subsystem of EMBL GEMs Hydrogenophaga intermedia S1, a genome-scale metabolic model of Hydrogenophaga intermedia S1. It holds 136 reactions.

Boundary reactions, extracellular space, both ways: D-Glucose; H2O; 2-Dehydro-D-gluconate; H+; 2-Phosphoglycolate; 3,4-Dihydroxy-trans-cinnamate; L-Leucine; 3 Hydroxyphenylacetic acid; 3-Methylbutanoic acid; 3-Oxoadipate; L-Alanine; Chloride; 4-Aminobutanoate; Acetoacetate; Acetaldehyde; Acetate; Phosphate; Ammonium; Acetamide; L-Asparagine; L-Glutamine; Glycine; L-Threonine; Cys-Gly; D Arabinose; Fe3+; L-Lysine; Potassium; L-Proline; Methanol; Butanesulfonate; Butyrate (n-C4:0); Benzaldehyde; Benzoate; Calcium; 1,5-Diaminopentane; Cellulose (n=4 repeating units); Choline sulfate; Citrate; L-Citrulline; Magnesium; Mn2+; Co2+; Zinc; Succinate; Formate; Cold adapted KDO(2)-lipid (A); CO2; Core oligosaccharide lipid A; L-Carnitine; Crotonobetaine; Cu2+; Cu+; Cyanate; O2; L-Glutamate; Decanoate (n-C10:0); 2-Dehydro-3-deoxy-D-gluconate; Phosphoethanolamine KDO(2)-lipid (A); D-Galacturonate; Ethanesulfonate; Ethanol; H2; D-Fructose 6-phosphate; Fe2+; Enterochelin; Fe-enterobactin; Ferulate; Formamide; D-Fructose; Sn-Glycero-3-phosphocholine; Sn-Glycero-3-phospho-1-inositol; Glycerophosphoserine; D Galactarate; D-Galactarate; Reduced glutathione; D-Glucarate; D-Glucuronate; Glycerol 3-phosphate; Glycine betaine; Glycerol 2-phosphate; Glycerol; Oxidized glutathione; Hydrogen peroxide; Guanine; Hydrogen sulfide; L-Histidine; 4-Hydroxyphenylacetate; Hypoxanthine; Hexanoate (n-C6:0); Taurine; Isobutyrate; L-Isoleucine; Indole; Myo-Inositol; Isethionic acid; KDO(2)-lipid IV(A); D-Malate; D-Mannose 6-phosphate; L-Methionine; Molybdate; Methanesulfonate; Nitrous oxide; Nitrite; Nitrate; Nitric oxide; Undecaprenyl diphosphate galactose-rhamnose-mannose-abequose-acetyl; Octanoate (n-C8:0); Phenylacetic acid; Phthiocerol dimycocerosate A (Mtb); Propionate (n-C3:0); L-Prolinylglycine; Putrescine; Pyruvate; Sulfate; L-Valine; Ribitol; Spermidine; D-Ribose; D-Sorbitol; Sulfite; Sulfur; Trans 4 Hydroxycinnamate; Trimethylamine; Trimethylamine N-oxide; Toluene; Thiosulfate; Uracil; D-Xylose; L-Xylulose.
Boundary reactions, cytosol, leaves the system: 2-Octaprenyl-6-hydroxyphenol; 4-Hydroxy-benzyl alcohol; 5'-deoxyribose; Bis-molybdopterin guanine dinucleotide; Heme O; Lipoate (protein bound).